Organism: Saccharothrix australiensis. Proteins placed by automatic annotation (unreviewed entries).

Sub-pathway: (S)-ureidoglycolate from allantoate (aminidohydrolase route)
Step 1 of 1: allantoicase (EC 3.5.3.4). Genes: alc (C8E97_5772, A0A495WB75)
  allantoate + H2O = (S)-ureidoglycolate + urea [RHEA:11016]

Pathway: (S)-allantoin degradation (nitrogen metabolism) in Saccharothrix australiensis.
